Galactose metabolism in Dialister micraerophilus DSM 19965
Subsystem of AGORA2 Dialister micraerophilus DSM 19965, a genome-scale metabolic model of Dialister micraerophilus DSM 19965, version 2.01. It holds 3 reactions and 2 genes.

- D-galactopyranose 1-phosphate + H+ + UTP <-> Diphosphate + UDP-D-galactose(2-) in the cytosol. Galactose-1-Phosphate Uridylyltransferase (EC 2.7.7.10, 2.7.7.64), encoded by HMPREF9083_RS05310. Rhea 14212; KEGG R00502; MetaNetX MNXR100014.
- UDPglucose <-> UDP-D-galactose(2-) in the cytosol. UDPglucose 4-Epimerase (EC 5.1.3.2), encoded by HMPREF9083_RS00010. KEGG R00291; MetaNetX MNXR105057.
- D-Glucose 1-phosphate + H+ + UTP <-> Diphosphate + UDPglucose in the cytosol. UTP-Glucose-1-Phosphate Uridylyltransferase (EC 2.7.7.9), no gene assigned. MetaNetX MNXR69105.

Genes: HMPREF9083_RS05310, HMPREF9083_RS00010